Ubiquinone and other terpenoid-quinone biosynthesis - Agrococcus sp. SGAir0287
KEGG pathway agg00130
Organism: Agrococcus sp. SGAir0287 (Prokaryotes > Bacteria > Actinomycetota > Agrococcus)
Derived from the reference map by orthology, which does not show that the pathway is active here.
Class: Metabolism > Metabolism of cofactors and vitamins

[Menaquinone biosynthesis, chorismate (+ polyprenyl-PP) => menaquinol (module M00116, partly present)]
Step 1: Chorismate <=> Isochorismate (R01717, EC 5.4.4.2). Catalysed by menaquinone-specific isochorismate synthase: C1N71_02755.
Step 2: Isochorismate => 2-Succinyl-5-enolpyruvyl-6-hydroxy-3-cyclohexene-1-carboxylate. Isochorismate + 2-Oxoglutarate <=> 2-Succinyl-5-enolpyruvyl-6-hydroxy-3-cyclohexene-1-carboxylate + CO2 (R08165, EC 2.2.1.9). Catalysed by 2-succinyl-5-enolpyruvyl-6-hydroxy-3-cyclohexene-1-carboxylate synthase: menD (C1N71_02740).
Step 3: 2-Succinyl-5-enolpyruvyl-6-hydroxy-3-cyclohexene-1-carboxylate => (1R,6R)-6-Hydroxy-2-succinylcyclohexa-2,4-diene-1-carboxylate. Reaction R08166. No gene is listed for this step.
Step 4: (1R,6R)-6-Hydroxy-2-succinylcyclohexa-2,4-diene-1-carboxylate => 2-Succinylbenzoate. 2-Succinylbenzoate + H2O <=> (1R,6R)-6-Hydroxy-2-succinylcyclohexa-2,4-diene-1-carboxylate (R04031, EC 4.2.1.113). Catalysed by o-succinylbenzoate synthase: C1N71_02690.
Step 5: 2-Succinylbenzoate => 2-Succinylbenzoyl-CoA. ATP + 2-Succinylbenzoate + CoA <=> AMP + Diphosphate + 2-Succinylbenzoyl-CoA (R04030, EC 6.2.1.26). Catalysed by o-succinylbenzoate---CoA ligase: C1N71_02720.
Step 6: 2-Succinylbenzoyl-CoA <=> 1,4-Dihydroxy-2-naphthoyl-CoA. 2-Succinylbenzoyl-CoA <=> 1,4-Dihydroxy-2-naphthoyl-CoA + H2O (R07263, EC 4.1.3.36). Catalysed by naphthoate synthase: C1N71_02715.
Step 7: 1,4-Dihydroxy-2-naphthoyl-CoA => 1,4-Dihydroxy-2-naphthoate. Reaction R07262. No gene is listed for this step.
Step 8: 1,4-Dihydroxy-2-naphthoate + all-trans-Polyprenyl diphosphate => Demethylmenaquinol. all-trans-Polyprenyl diphosphate + 1,4-Dihydroxy-2-naphthoate <=> Demethylmenaquinol + Diphosphate + CO2 (R10757, EC 2.5.1.74). Catalysed by 1,4-dihydroxy-2-naphthoate polyprenyltransferase: C1N71_02725.
Step 9: Demethylmenaquinol => Menaquinol. Demethylmenaquinol + S-Adenosyl-L-methionine <=> Menaquinol + S-Adenosyl-L-homocysteine (R09736, EC 2.1.1.163). Catalysed by demethylmenaquinone methyltransferase / 2-methoxy-6-polyprenyl-1,4-benzoquinol methylase: C1N71_02760.

[Further reactions]
  2-Methoxy-6-all-trans-polyprenyl-1,4-benzoquinol => 5-Methoxy-2-methyl-3-(all-trans-polyprenyl)benzene-1,4-diol. S-Adenosyl-L-methionine + 2-Methoxy-6-all-trans-polyprenyl-1,4-benzoquinol <=> S-Adenosyl-L-homocysteine + 5-Methoxy-2-methyl-3-(all-trans-polyprenyl)benzene-1,4-diol (R09737, EC 2.1.1.201). Catalysed by demethylmenaquinone methyltransferase / 2-methoxy-6-polyprenyl-1,4-benzoquinol methylase: C1N71_02760.
  Phylloquinone => Phylloquinol. Phylloquinone + NADH + H+ <=> Phylloquinol + NAD+ (R03816, EC 1.6.5.2). Catalysed by NAD(P)H dehydrogenase (quinone): C1N71_13575; NAD(P)H dehydrogenase (quinone): C1N71_04615.
  Menaquinone => Menaquinol. Menaquinone + H+ + NADH <=> Menaquinol + NAD+ (R02964, EC 1.6.5.2). Catalysed by NAD(P)H dehydrogenase (quinone): C1N71_13575; NAD(P)H dehydrogenase (quinone): C1N71_04615.
  2-Polyprenyl-6-methoxy-1,4-benzoquinone + S-Adenosyl-L-methionine <=> 2-Polyprenyl-3-methyl-6-methoxy-1,4-benzoquinone + S-Adenosyl-L-homocysteine (R08774). Catalysed by demethylmenaquinone methyltransferase / 2-methoxy-6-polyprenyl-1,4-benzoquinol methylase: C1N71_02760.
